7,8-dihydroneopterin triphosphate biosynthesis in Emticicia agri

Class: Cofactor biosynthesis. Proteins placed by automatic annotation (unreviewed entries).

Sub-pathway: 7,8-dihydroneopterin triphosphate from GTP
Step 1 of 1: GTP cyclohydrolase I (EC 3.5.4.16). Genes: folE (EWM59_11255, A0A4Q5LZZ5), folE (EWM59_03015, A0A4V1ZDT4)
  GTP + H2O = 7,8-dihydroneopterin 3'-triphosphate + formate + H(+) [RHEA:17473]
